S-adenosyl-L-methionine biosynthesis in Helicobacter anseris

Class: Amino-acid biosynthesis. Proteins placed by automatic annotation (unreviewed entries).

Sub-pathway: S-adenosyl-L-methionine from L-methionine
Step 1 of 1: methionine adenosyltransferase (EC 2.5.1.6). Genes: metK (CQA57_06665, A0A3D8J6A1)
  L-methionine + ATP + H2O = S-adenosyl-L-methionine + phosphate + diphosphate [RHEA:21080]
